Regulon: Tp3g15850 targets
Species: Thellungiella parvula
Database: PlantRegMap
Method: promoter motif matches that lie in conserved elements or pass the FunTFBS conservation filter

Targets with a functional binding site (FunTFBS) (22):
Tp1g19230 Tp1g20990 Tp1g25180 Tp2g02970 Tp2g12170 Tp3g08590 Tp3g11390 Tp3g13620 Tp5g01220 Tp5g02810 Tp5g02900 Tp5g14930 Tp5g26940 Tp5g30810 Tp6g12580 Tp6g13590 Tp6g13600 Tp6g27180 Tp6g34100 Tp7g00520 Tp7g24750 Tp7g32950

Targets with a motif in a conserved element (74):
Tp1g01130, Tp1g03450, Tp1g06700, Tp1g10180, Tp1g12740, Tp1g24720, Tp1g24760, Tp1g33560, Tp1g38410, Tp1g40340, Tp2g03830, Tp2g12740, Tp2g19700, Tp2g21680, Tp2g22880, Tp2g25350, Tp2g25430, Tp2g25690, Tp2g26470, Tp2g30500, Tp3g01280, Tp3g04330, Tp3g06030, Tp3g09520, Tp3g10680,
Tp3g16510, Tp3g17030, Tp3g17430, Tp3g19380, Tp3g22230, Tp3g32910, Tp3g34040, Tp4g10230, Tp4g10860, Tp4g14600, Tp4g16280, Tp4g17990, Tp4g21160, Tp4g21170, Tp4g22020, Tp4g24820, Tp4g29470, Tp5g04250, Tp5g07030, Tp5g09370, Tp5g09940, Tp5g22810, Tp5g26650, Tp5g28270, Tp5g33630,
Tp6g15690, Tp6g15710, Tp6g18890, Tp6g20140, Tp6g23680, Tp6g24570, Tp6g25480, Tp6g26040, Tp6g26930, Tp6g28480, Tp6g33980, Tp6g34360, Tp6g36070, Tp6g36420, Tp6g37910, Tp6g40440, Tp6g40460, Tp7g01920, Tp7g20520, Tp7g21020, Tp7g23220, Tp7g26730, Tp7g34500, Tp7g35550
